# Phytohormone action > signalling peptides > CRP (cysteine-rich-peptide) category > EC1-peptide activity

Organism: Panicum hallii
Source: MapMan bin assignment (PLAZA 5.0)

Phytohormone action > signalling peptides > CRP (cysteine-rich-peptide) category > EC1-peptide activity > EC1-precursor polypeptide (2):
Pahal.9G499700, Pahal.3G041500

Identifier: 11.10.2.5
Parent bin: Phytohormone action > signalling peptides > CRP (cysteine-rich-peptide) category
Child terms with annotated genes: Phytohormone action > signalling peptides > CRP (cysteine-rich-peptide) category > EC1-peptide activity > EC1-precursor polypeptide (2)
